Tricarboxylic acid cycle in Celeribacter ethanolicus

Class: Carbohydrate metabolism. Proteins placed by automatic annotation (unreviewed entries).

Sub-pathway: isocitrate from oxaloacetate
Step 1 of 2: citrate synthase (unknown stereospecificity) (EC 2.3.3.16); citrate (Si)-synthase (EC 2.3.3.1). Genes: CEW89_06920 (A0A291GB83)
  oxaloacetate + acetyl-CoA + H2O = citrate + CoA + H(+) [RHEA:16845]
Step 2 of 2: aconitate hydratase (EC 4.2.1.3); 2-methylisocitrate dehydratase (EC 4.2.1.99). Genes: acnA (CEW89_06650, A0A291GB32)
  citrate = D-threo-isocitrate [RHEA:10336]
  (2S,3R)-3-hydroxybutane-1,2,3-tricarboxylate = 2-methyl-cis-aconitate + H2O [RHEA:17941]

Sub-pathway: succinate from succinyl-CoA (ligase route)
Step 1 of 1: succinate--CoA ligase (ADP-forming) (EC 6.2.1.5); succinate--CoA ligase (GDP-forming) (EC 6.2.1.4). Genes: sucD (CEW89_10135, A0A291GCW2)
  succinate + ATP + CoA = succinyl-CoA + ADP + phosphate [RHEA:17661]
  GTP + succinate + CoA = succinyl-CoA + GDP + phosphate [RHEA:22120]
Step 1 of 1: succinate--CoA ligase (ADP-forming) (EC 6.2.1.5); succinate--CoA ligase (GDP-forming) (EC 6.2.1.4); malate--CoA ligase (EC 6.2.1.9). Genes: sucC (CEW89_10125, A0A291GCL9)
  succinate + ATP + CoA = succinyl-CoA + ADP + phosphate [RHEA:17661]
  GTP + succinate + CoA = succinyl-CoA + GDP + phosphate [RHEA:22120]
  (S)-malate + ATP + CoA = (S)-malyl-CoA + ADP + phosphate [RHEA:26193]

Sub-pathway: fumarate from succinate (eukaryal route)
Step 1 of 1: succinate dehydrogenase (EC 1.3.5.1). Genes: CEW89_10065 (A0A291GCI2), CEW89_10070 (A0A291GCK9)
  a quinone + succinate = fumarate + a quinol [RHEA:40523]

Sub-pathway: (S)-malate from fumarate
Step 1 of 1: fumarate hydratase (EC 4.2.1.2). Genes: fumC (CEW89_03160, A0A291G896)
  (S)-malate = fumarate + H2O [RHEA:12460]

Not placed at a step:
Other members. Genes: sdhD (CEW89_10075, A0A291GBU7)
